Organism: Mesorhizobium sanjuanii. Proteins placed by automatic annotation (unreviewed entries).

Sub-pathway: N(2)-acetyl-L-ornithine from L-glutamate
Step 1 of 4: amino-acid N-acetyltransferase (EC 2.3.1.1); glutamate N-acetyltransferase (EC 2.3.1.35). Genes: argJ (CN311_22680, A0A2A6FAW7)
  L-glutamate + acetyl-CoA = N-acetyl-L-glutamate + CoA + H(+) [RHEA:24292]
  N(2)-acetyl-L-ornithine + L-glutamate = N-acetyl-L-glutamate + L-ornithine [RHEA:15349]
Step 2 of 4: acetylglutamate kinase (EC 2.7.2.8). Genes: argB (CN311_02485, A0A2A6FL62)
  N-acetyl-L-glutamate + ATP = N-acetyl-L-glutamyl 5-phosphate + ADP [RHEA:14629]
Step 3 of 4: N-acetyl-gamma-glutamyl-phosphate reductase (EC 1.2.1.38). Genes: argC (CN311_19560, A0A2A6FBX2)
  N-acetyl-L-glutamate 5-semialdehyde + phosphate + NADP(+) = N-acetyl-L-glutamyl 5-phosphate + NADPH + H(+) [RHEA:21588]
Step 4 of 4: acetylornithine transaminase (EC 2.6.1.11). Genes: argD (CN311_08450, A0A2A6FHY2)
  N(2)-acetyl-L-ornithine + 2-oxoglutarate = N-acetyl-L-glutamate 5-semialdehyde + L-glutamate [RHEA:18049]

Sub-pathway: carbamoyl phosphate from bicarbonate
Step 1 of 1: carbamoyl-phosphate synthase (glutamine-hydrolyzing) (EC 6.3.5.5). Genes: carA (CN311_07945, A0A2A6FIC6)
  hydrogencarbonate + L-glutamine + 2 ATP + H2O = carbamoyl phosphate + L-glutamate + 2 ADP + phosphate + 2 H(+) [RHEA:18633]
  L-glutamine + H2O = L-glutamate + NH4(+) [RHEA:15889]
Step 1 of 1: carbamoyl-phosphate synthase (glutamine-hydrolyzing) (EC 6.3.5.5); carbamoyl-phosphate synthase (ammonia) (EC 6.3.4.16). Genes: carB (CN311_08020, A0A2A6FIN3)
  hydrogencarbonate + L-glutamine + 2 ATP + H2O = carbamoyl phosphate + L-glutamate + 2 ADP + phosphate + 2 H(+) [RHEA:18633]
  hydrogencarbonate + NH4(+) + 2 ATP = carbamoyl phosphate + 2 ADP + phosphate + 2 H(+) [RHEA:18029]

Sub-pathway: L-arginine from L-ornithine and carbamoyl phosphate
Step 2 of 3: argininosuccinate synthase (EC 6.3.4.5). Genes: argG (CN311_19105, A0A2A6FC26)
  L-citrulline + L-aspartate + ATP = 2-(N(omega)-L-arginino)succinate + AMP + diphosphate + H(+) [RHEA:10932]
Step 3 of 3: argininosuccinate lyase (EC 4.3.2.1). Genes: argH (CN311_11135, A0A2A6FGH1), CN311_02705 (A0A2A6FLV5)
  2-(N(omega)-L-arginino)succinate = fumarate + L-arginine [RHEA:24020]

Pathway: L-arginine biosynthesis (amino-acid biosynthesis) in Mesorhizobium sanjuanii.
